Nucleotide-binding domain, leucine rich repeat containing receptor (NLR) signaling pathways

Organism: Sus scrofa
Source: Reactome R-SSC-168643; GO: nucleotide-binding domain, leucine rich repeat containing receptor signaling pathway (GO:0035872)

Inferred computationally, by protein orthology, from the curated human pathway; names of forms and residue numbers follow that pathway's proteins.

References, PMID: 12830145, 17875812, 15967716, 21245903, 18446235, 18928408

Part of: Innate Immune System
Contains the pathways:
- NOD1/2 Signaling Pathway
- Inflammasomes

Members (sub-pathways included) (19): A0A287BCA6, HSP90AB1, IKBKG, MAP2K6, MAP3K7, MAPK11, MAPK12, MAPK13, MAPK14, NLRP3, P2RX7, PANX1, RIPK2, SUGT1, TAB1, TAB2, TAB3, TXN, TXNIP